A KEGG organism pathway
Organism: Bordetella parapertussis 12822 (Prokaryotes > Bacteria > Betaproteobacteria > Bordetella)
Genes are placed on KEGG's reference pathway by orthology. The organism may not use every step.

## Reactions
- 2,5-Dichloro-carboxymethylenebut-2-en-4-olide => 2,5-Dichloro-4-oxohex-2-enedioate. 2,5-Dichloro-carboxymethylenebut-2-en-4-olide + H2O <=> 2,5-Dichloro-4-oxohex-2-enedioate (R06835, EC 3.1.1.45). Catalysed by carboxymethylenebutenolidase: BPP2783.
- Chloroacetic acid => Glycolate. Chloroacetic acid + H2O <=> Glycolate + Hydrochloric acid (R05287, EC 3.8.1.2). Catalysed by 2-haloacid dehalogenase: BPP4207.
- cis-2-Chloro-4-carboxymethylenebut-2-en-1,4-olide => 2-Chloromaleylacetate. cis-2-Chloro-4-carboxymethylenebut-2-en-1,4-olide + H2O <=> 2-Chloromaleylacetate (R05511, EC 3.1.1.45). Catalysed by carboxymethylenebutenolidase: BPP2783.
- trans-4-Carboxymethylenebut-2-en-4-olide => 2-Maleylacetate. trans-4-Carboxymethylenebut-2-en-4-olide + H2O <=> 2-Maleylacetate (R06838, EC 3.1.1.45). Catalysed by carboxymethylenebutenolidase: BPP2783.
- cis-4-Carboxymethylenebut-2-en-4-olide => 2-Maleylacetate. cis-4-Carboxymethylenebut-2-en-4-olide + H2O <=> 2-Maleylacetate (R03893, EC 3.1.1.45). Catalysed by carboxymethylenebutenolidase: BPP2783.
- Protoanemonin => cis-Acetylacrylate. Protoanemonin + H2O <=> cis-Acetylacrylate (R05510, EC 3.1.1.45). Catalysed by carboxymethylenebutenolidase: BPP2783.
- 2,3,5-Trichlorodienelactone => 2,3,5-Trichloromaleylacetate. 2,3,5-Trichlorodienelactone + H2O <=> 2,3,5-Trichloromaleylacetate (R09136, EC 3.1.1.45). Catalysed by carboxymethylenebutenolidase: BPP2783.

Name of this pathway: Chlorocyclohexane and chlorobenzene degradation - Bordetella parapertussis 12822
KEGG pathway bpa00361
Class: Metabolism > Xenobiotics biodegradation and metabolism
